CTP biosynthesis via salvage pathway in Hipposideros armiger

Class: Pyrimidine metabolism. Proteins placed by automatic annotation (unreviewed entries).

Sub-pathway: CTP from cytidine
Step 1 of 3: uridine/cytidine kinase (EC 2.7.1.48). Genes: UCKL1 (A0A8B7QVC6), UCK2 (A0A8B7RNX1)
  uridine + ATP = UMP + ADP + H(+) [RHEA:16825]
  cytidine + ATP = CMP + ADP + H(+) [RHEA:24674]
Step 1 of 3: uridine/cytidine kinase (EC 2.7.1.48). Genes: UCKL1 (A0A8B7QVP8), UCK1 (A0A8B7R173), UCK2 (A0A8B7RNX5)
  cytidine + ATP = CMP + ADP + H(+) [RHEA:24674]
  uridine + ATP = UMP + ADP + H(+) [RHEA:16825]
